Organism: Thermodesulfatator indicus DSM 15286. Proteins placed by automatic annotation (unreviewed entries).

Sub-pathway: N(2)-acetyl-L-ornithine from L-glutamate
Step 1 of 4: amino-acid N-acetyltransferase (EC 2.3.1.1); glutamate N-acetyltransferase (EC 2.3.1.35). Genes: argJ (Thein_0768, F8ACE5)
  L-glutamate + acetyl-CoA = N-acetyl-L-glutamate + CoA + H(+) [RHEA:24292]
  N(2)-acetyl-L-ornithine + L-glutamate = N-acetyl-L-glutamate + L-ornithine [RHEA:15349]
Step 2 of 4: acetylglutamate kinase (EC 2.7.2.8). Genes: argB (Thein_0474, F8AAZ0)
  N-acetyl-L-glutamate + ATP = N-acetyl-L-glutamyl 5-phosphate + ADP [RHEA:14629]
Step 3 of 4: N-acetyl-gamma-glutamyl-phosphate reductase (EC 1.2.1.38). Genes: argC (Thein_1375, F8A9L5)
  N-acetyl-L-glutamate 5-semialdehyde + phosphate + NADP(+) = N-acetyl-L-glutamyl 5-phosphate + NADPH + H(+) [RHEA:21588]
Step 4 of 4: acetylornithine transaminase (EC 2.6.1.11). Genes: argD (Thein_0994, F8ADJ2)
  N(2)-acetyl-L-ornithine + 2-oxoglutarate = N-acetyl-L-glutamate 5-semialdehyde + L-glutamate [RHEA:18049]

Sub-pathway: carbamoyl phosphate from bicarbonate
Step 1 of 1: carbamoyl-phosphate synthase (glutamine-hydrolyzing) (EC 6.3.5.5). Genes: carA (Thein_1068, F8ADX4)
  hydrogencarbonate + L-glutamine + 2 ATP + H2O = carbamoyl phosphate + L-glutamate + 2 ADP + phosphate + 2 H(+) [RHEA:18633]
  L-glutamine + H2O = L-glutamate + NH4(+) [RHEA:15889]
Step 1 of 1: carbamoyl-phosphate synthase (glutamine-hydrolyzing) (EC 6.3.5.5); carbamoyl-phosphate synthase (ammonia) (EC 6.3.4.16). Genes: carB (Thein_0257, F8A9U3)
  hydrogencarbonate + L-glutamine + 2 ATP + H2O = carbamoyl phosphate + L-glutamate + 2 ADP + phosphate + 2 H(+) [RHEA:18633]
  hydrogencarbonate + NH4(+) + 2 ATP = carbamoyl phosphate + 2 ADP + phosphate + 2 H(+) [RHEA:18029]

Sub-pathway: L-arginine from L-ornithine and carbamoyl phosphate
Step 2 of 3: argininosuccinate synthase (EC 6.3.4.5). Genes: argG (Thein_0557, F8ABC8)
  L-citrulline + L-aspartate + ATP = 2-(N(omega)-L-arginino)succinate + AMP + diphosphate + H(+) [RHEA:10932]
Step 3 of 3: argininosuccinate lyase (EC 4.3.2.1). Genes: argH (Thein_1300, F8A939)
  2-(N(omega)-L-arginino)succinate = fumarate + L-arginine [RHEA:24020]

Pathway: L-arginine biosynthesis (amino-acid biosynthesis) in Thermodesulfatator indicus DSM 15286.
